# Thiamine metabolism - Vibrio cholerae O1 O395
KEGG pathway vcr00730
Organism: Vibrio cholerae O1 O395 (Prokaryotes > Bacteria > other Gammaproteobacteria > Vibrio)
Genes are placed on KEGG's reference pathway by orthology. The organism may not use every step.
Class: Metabolism > Metabolism of cofactors and vitamins

Thiamine biosynthesis, prokaryotes, AIR (+ DXP/tyrosine) => TMP/TPP (module M00127, complete in this genome)
Step 1: Sulfur-carrier protein => Adenylyl-[sulfur-carrier protein]. Sulfur-carrier protein + ATP <=> Adenylyl-[sulfur-carrier protein] + Diphosphate (R07459, EC 2.7.7.73). Catalysed by sulfur carrier protein ThiS adenylyltransferase: thiF (VC395_0117).
Step 2: Adenylyl-[sulfur-carrier protein] => Thiocarboxy-[sulfur-carrier protein]. [Enzyme]-S-sulfanylcysteine + Adenylyl-[sulfur-carrier protein] + Reduced acceptor <=> AMP + Thiocarboxy-[sulfur-carrier protein] + [Enzyme]-cysteine + Acceptor (R07461, EC 2.8.1.4). Catalysed by tRNA uracil 4-sulfurtransferase: thiI (VC395_0910).
Step 3: New starting compound: L-Tyrosine => Iminoglycine. L-Tyrosine + S-Adenosyl-L-methionine + Reduced acceptor <=> Iminoglycine + 4-Cresol + 5'-Deoxyadenosine + L-Methionine + Acceptor (R10246, EC 4.1.99.19). Catalysed by 2-iminoacetate synthase: thiH (VC395_0114).
Step 4: 1-Deoxy-D-xylulose 5-phosphate + Iminoglycine + Thiocarboxy-[sulfur-carrier protein] => 2-[(2R,5Z)-2-Carboxy-4-methylthiazol-5(2H)-ylidene]ethyl phosphate. 1-Deoxy-D-xylulose 5-phosphate + Iminoglycine + Thiocarboxy-[sulfur-carrier protein] <=> 2-[(2R,5Z)-2-Carboxy-4-methylthiazol-5(2H)-ylidene]ethyl phosphate + Sulfur-carrier protein + 2 H2O (R10247, EC 2.8.1.10). Catalysed by thiazole synthase: thiG (VC395_0115).
Step 5: 2-[(2R,5Z)-2-Carboxy-4-methylthiazol-5(2H)-ylidene]ethyl phosphate => 2-(2-Carboxy-4-methylthiazol-5-yl)ethyl phosphate. Reaction R09977. No gene is listed for this step.
Step 6: New starting compound: Aminoimidazole ribotide => 4-Amino-2-methyl-5-(phosphooxymethyl)pyrimidine. Aminoimidazole ribotide + S-Adenosyl-L-methionine <=> 4-Amino-2-methyl-5-(phosphooxymethyl)pyrimidine + 5'-Deoxyadenosine + L-Methionine + Formate + CO (R03472, EC 4.1.99.17). Catalysed by phosphomethylpyrimidine synthase: thiC (VC395_0119).
Step 7: 4-Amino-2-methyl-5-(phosphooxymethyl)pyrimidine => 4-Amino-5-hydroxymethyl-2-methylpyrimidine diphosphate. ATP + 4-Amino-2-methyl-5-(phosphooxymethyl)pyrimidine <=> ADP + 4-Amino-5-hydroxymethyl-2-methylpyrimidine diphosphate (R04509, EC 2.7.4.7). Catalysed by hydroxymethylpyrimidine/phosphomethylpyrimidine kinase: thiD (VC395_1415).
Step 8: 4-Amino-5-hydroxymethyl-2-methylpyrimidine diphosphate + 2-(2-Carboxy-4-methylthiazol-5-yl)ethyl phosphate => Thiamin monophosphate. 4-Amino-5-hydroxymethyl-2-methylpyrimidine diphosphate + 2-(2-Carboxy-4-methylthiazol-5-yl)ethyl phosphate <=> Thiamin monophosphate + Diphosphate + CO2 (R10712, EC 2.5.1.3). Catalysed by thiamine-phosphate pyrophosphorylase: thiE (VC395_0118).
Step 9: Thiamin monophosphate => Thiamin diphosphate. ATP + Thiamin monophosphate <=> ADP + Thiamin diphosphate (R00617, EC 2.7.4.16). Catalysed by thiamine-monophosphate kinase: thiL (VC395_2382).

Thiamine salvage pathway, HMP/HET => TMP (module M00899, partly present)
Step 1: 5-(2-Hydroxyethyl)-4-methylthiazole => 4-Methyl-5-(2-phosphooxyethyl)thiazole. Reaction R04448. No gene is listed for this step.
Step 2: New starting compound: 4-Amino-5-hydroxymethyl-2-methylpyrimidine => 4-Amino-2-methyl-5-(phosphooxymethyl)pyrimidine. ATP + 4-Amino-5-hydroxymethyl-2-methylpyrimidine <=> ADP + 4-Amino-2-methyl-5-(phosphooxymethyl)pyrimidine (R03471, EC 2.7.1.49). Catalysed by hydroxymethylpyrimidine/phosphomethylpyrimidine kinase: thiD.
Step 3: 4-Amino-2-methyl-5-(phosphooxymethyl)pyrimidine => 4-Amino-5-hydroxymethyl-2-methylpyrimidine diphosphate. Reaction R04509 (thiD), as in step 7 of module M00127.
Step 4: 4-Amino-5-hydroxymethyl-2-methylpyrimidine diphosphate + 4-Methyl-5-(2-phosphooxyethyl)thiazole => Thiamin monophosphate. 4-Amino-5-hydroxymethyl-2-methylpyrimidine diphosphate + 4-Methyl-5-(2-phosphooxyethyl)thiazole <=> Diphosphate + Thiamin monophosphate (R03223, EC 2.5.1.3). Catalysed by thiamine-phosphate pyrophosphorylase: thiE.

Further reactions
* Thiamin monophosphate => Thiamine. Thiamin monophosphate + H2O <=> Thiamine + Orthophosphate (R02135, EC 3.1.3.100). Catalysed by ribosome biogenesis GTPase / thiamine phosphate phosphatase: rsgA (VC395_0383).
* Thiamin diphosphate => Thiamin monophosphate. Thiamin diphosphate + H2O <=> Thiamin monophosphate + Orthophosphate (R00615, EC 3.6.1.-). Catalysed by ribosome biogenesis GTPase / thiamine phosphate phosphatase: rsgA.
* Thiamin diphosphate => Thiamin triphosphate. Thiamin diphosphate + ADP <=> Thiamin triphosphate + AMP (R11319, EC 2.7.4.3). Catalysed by adenylate kinase: adk (VC395_1001).
* D-Glyceraldehyde 3-phosphate + Pyruvate => 1-Deoxy-D-xylulose 5-phosphate. Pyruvate + D-Glyceraldehyde 3-phosphate <=> 1-Deoxy-D-xylulose 5-phosphate + CO2 (R05636, EC 2.2.1.7). Catalysed by 1-deoxy-D-xylulose-5-phosphate synthase: dxs (VC395_0905).
* [Enzyme]-cysteine + L-Cysteine => [Enzyme]-S-sulfanylcysteine. [Enzyme]-cysteine + L-Cysteine <=> [Enzyme]-S-sulfanylcysteine + L-Alanine (R07460, EC 2.8.1.7). Catalysed by cysteine desulfurase: VC395_0765.

Modules complete in this genome
* Thiamine biosynthesis, prokaryotes, AIR (+ DXP/tyrosine) => TMP/TPP (M00127)
